Plasmalogen biosynthesis

Organism: Bos taurus
Source: Reactome R-BTA-75896; GO: ether lipid biosynthetic process (GO:0008611)

Inferred computationally, by protein orthology, from the curated human pathway; names of forms and residue numbers follow that pathway's proteins.

Evidence (PubMed): 11275267, 10553003

Part of: Wax and plasmalogen biosynthesis

Steps, following the curated links (steps without a link are placed after those that make their inputs):

(1) palmitoyl-CoA + DHAP => 1-palmitoylglycerone phosphate + CoASH
Reaction: DHAP + PalmCoA -> CoA-SH + Palmitoylglycerone phosphate
Location: peroxisomal matrix
Enzyme or catalyst: GNPAT:AGPS complex, glycerone-phosphate O-acyltransferase activity (active unit: GNPAT) (EC 2.3.1.42)
Where:
  DHAP = glycerone phosphate(2-)
  PalmCoA = palmitoyl-CoA(4-)
  CoA-SH = coenzyme A(4-)
  Palmitoylglycerone phosphate = 1-palmitoylglycerone 3-phosphate(2-)
  GNPAT:AGPS complex = complex of GNPAT, AGPS:FAD
  AGPS:FAD = complex of AGPS, FAD(3-)
Evidence (PubMed): 11237722, 9536089, 10215861, 8186247
Leads to: step 2

(2) 1-palmitoylglycerone phosphate + hexadecanol => O-hexadecylglycerone phosphate + palmitate
Reaction: Palmitoylglycerone phosphate + HXOL -> GO3P + PALM
Location: peroxisomal matrix
Enzyme or catalyst: GNPAT:AGPS complex, alkylglycerone-phosphate synthase activity (active unit: AGPS:FAD) (EC 2.5.1.26)
Where:
  HXOL = hexadecan-1-ol
  GO3P = 1-alkylglycerone 3-phosphate(2-)
  PALM = hexadecanoate
Evidence (PubMed): 10215861, 10415121, 10692424
Follows, from another pathway: ABCD1-3 dimers transfer LCFAs from cytosol to peroxisomal matrix (in ABC transporters in lipid homeostasis)

(3) DHRS7B reduces GO3P to HXDG3P
Reaction: NADPH + GO3P + H+ -> HXDG3P + NADP+
Location: cytosol
Enzyme or catalyst: DHRS7B [peroxisomal membrane], acylglycerone-phosphate reductase (NADP+) activity (EC 1.1.1.101)
Where:
  HXDG3P = 1-hexadecyl-sn-glycerol 3-phosphate
Evidence (PubMed): 22863804, 2335525
Leads on, in another pathway, to: 1-acyl LPA is acylated to PA by AGPAT (LPAAT) (in Synthesis of PA)

Members (3): AGPS, DHRS7B, GNPAT